A KEGG organism pathway
Organism: Paenibacillus tundrae (Prokaryotes > Bacteria > Bacilli > Paenibacillus)
Derived from the reference map by orthology, which does not show that the pathway is active here.
Only part of this genome's gene assignments is listed here.

Genes:
  secA2 (V6W81_10800): preprotein translocase subunit SecA [K03070; EC 7.4.2.8]
  secA (V6W81_26100): preprotein translocase subunit SecA [K03070; EC 7.4.2.8]
  secE (V6W81_25715): preprotein translocase subunit SecE [K03073]
  secG (V6W81_00950): preprotein translocase subunit SecG [K03075]
  secY (V6W81_25540): preprotein translocase subunit SecY [K03076]
  ffh (V6W81_10905): signal recognition particle subunit SRP54 [K03106; EC 3.6.5.4]
  ftsY (V6W81_10890): fused signal recognition particle receptor [K03110]
  tatC (V6W81_06275): sec-independent protein translocase protein TatC [K03118]
  yidC (V6W81_12790): membrane protein insertase YidC [K03217]
  secD (V6W81_22620): SecD/SecF fusion protein [K12257]

This pathway is Bacterial secretion system - Paenibacillus tundrae.
KEGG pathway ptun03070
Class: Environmental Information Processing > Membrane transport
